MapMan bin: Protein translocation > nucleus > nucleocytoplasmic transport > nuclear pore complex (NPC) > inner ring > scaffold nucleoporin (CPR5)
Species: Chara braunii
Database: MapMan bin assignment (PLAZA 5.0)
Identifier: 23.5.1.1.2.4
Parent bin: Protein translocation > nucleus > nucleocytoplasmic transport > nuclear pore complex (NPC) > inner ring

Genes assigned to this bin (2):
- CBR_g49522
- CBR_g4593
